Menaquinone biosynthesis in Aquila chrysaetos chrysaetos

Class: Quinol/quinone metabolism. Proteins placed by automatic annotation (unreviewed entries).

Member: 4-hydroxybenzoate polyprenyltransferase (EC 2.5.1.39). Genes: UBIAD1 (A0A663F923)
  menadiol + (2E,6E,10E)-geranylgeranyl diphosphate = menaquinol-4 + diphosphate [RHEA:74083]
  all-trans-decaprenyl diphosphate + 4-hydroxybenzoate = 4-hydroxy-3-(all-trans-decaprenyl)benzoate + diphosphate [RHEA:44564]
